Porphyrin and chlorophyll metabolism in Natrialba magadii ATCC 43099
Subsystem of KBase model GCF_000025625.1, a genome-scale metabolic model of Natrialba magadii ATCC 43099. It holds 25 reactions and 19 genes.
The model file names no subsystems; reactions are grouped by the subsystem or pathway that their identifiers have in BiGG, VMH, KEGG or MetaCyc, so a group may be only a fragment of its pathway.

1. ATP:cob(I)yrinic acid-a,c-diamide Cobeta-adenosyltransferase (rxn03535_c0), EC 2.5.1.17
   ATP + H+ + Cob(I)yrinate diamide <=> Triphosphate + Adenosyl cobyrinate diamide  (cytosol)
   Genes: NMAG_RS14820

2. ATP:cobinamide Cobeta-adenosyltransferase (rxn05029_c0), EC 2.5.1.17
   ATP + H+ + Cobinamide <=> Triphosphate + Adenosyl cobinamide  (cytosol)
   Genes: NMAG_RS14820

3. adenosylcobinamide amidohydrolase (rxn03541_c0), EC 3.5.1.90
   1-Aminopropan-2-ol + Adenosylcobyric acid <=> H2O + Adenosyl cobinamide  (cytosol)
   Genes: NMAG_RS04750

4. adenosylcobyric acid:(R)-1-aminopropan-2-ol ligase (ADP-forming) (rxn05054_c0), EC 6.3.1.10
   ATP + 1-Aminopropan-2-ol + Adenosylcobyric acid <=> ADP + Phosphate + H+ + Adenosyl cobinamide  (cytosol)
   Genes: cbiB

5. Adenosyl cobinamide kinase (rxn03536_c0), EC 2.7.1.156
   ATP + Adenosyl cobinamide => ADP + H+ + Adenosyl cobinamide phosphate  (cytosol)

6. adenosylcobyric acid:(R)-1-aminopropan-2-yl phosphate ligase (rxn04384_c0), EC 6.3.1.10
   ATP + (R)-1-Aminopropan-2-yl phosphate + Adenosylcobyric acid <=> ADP + Phosphate + H+ + Adenosyl cobinamide phosphate  (cytosol)
   Genes: cbiB

7. Adenosyl cobinamide phosphate guanyltransferase (rxn03537_c0), EC 2.7.7.62
   GTP + Adenosyl cobinamide phosphate => PPi + H+ + Adenosylcobinamide-GDP  (cytosol)

8. Adenosylcobalamin 5'-phosphate synthase (rxn03538_c0), EC 2.7.8.26
   alpha-Ribazole + Adenosylcobinamide-GDP <=> H+ + GMP + Calomide  (cytosol)
   Genes: cobS

9. adenosylcobyric acid synthase (glutamine-hydrolysing) (rxn03540_c0), EC 6.3.5.10
   4 H2O + 4 ATP + 4 L-Glutamine + Adenosyl cobyrinate diamide <=> 4 ADP + 4 Phosphate + 4 L-Glutamate + 4 H+ + Adenosylcobyric acid  (cytosol)
   Genes: NMAG_RS14795

10. L-Glutamate:tRNA(Glu) ligase (AMP-forming) (rxn06937_c0), EC 6.1.1.17, 6.1.1.24
   ATP + L-Glutamate + tRNA-Glu => PPi + AMP + H+ + L-Glutamyl-tRNA-Glu  (cytosol)
   Genes: NMAG_RS02070

11. L-glutamate-semialdehyde: NADP+ oxidoreductase(L-glutamyl-tRNA(Glu)-forming) (rxn06591_c0), EC 1.2.1.70
   NADPH + H+ + L-Glutamyl-tRNA-Glu <=> NADP + L-Glutamate1-semialdehyde + tRNA-Glu  (cytosol)
   Genes: hemA

12. (S)-4-Amino-5-oxopentanoate 4,5-aminomutase (rxn01629_c0), EC 5.4.3.8
   5-Aminolevulinate <=> L-Glutamate1-semialdehyde  (cytosol)
   Genes: hemL and NMAG_RS18545 and NMAG_RS08605 and NMAG_RS18605 and NMAG_RS18075

13. 5-aminolevulinate hydro-lyase (adding 5-aminolevulinate and cyclizing; porphobilinogen-forming) (rxn00029_c0), EC 4.2.1.24
   2 5-Aminolevulinate => 2 H2O + H+ + Porphobilinogen  (cytosol)
   Genes: hemB

14. porphobilinogen:(4-[2-carboxyethyl]-3-[carboxymethyl]pyrrol-2-yl)methyltransferase (hydrolysing) (rxn00060_c0), EC 2.5.1.61, 4.3.1.8
   H2O + 4 Porphobilinogen => 4 NH3 + Hydroxymethylbilane  (cytosol)
   Genes: hemC

15. Hydroxymethylbilane hydro-lyase(cyclizing) (rxn02264_c0), EC 4.2.1.75
   Hydroxymethylbilane <=> H2O + UroporphyrinogenIII  (cytosol)
   Genes: NMAG_RS09605

16. Uroporphyrinogen-III carboxy-lyase (rxn02288_c0), EC 4.1.1.37
   4 H+ + UroporphyrinogenIII => 4 CO2 + CoproporphyrinogenIII  (cytosol)

17. Coproporphyrinogen:oxygen oxidoreductase(decarboxylating) (rxn02303_c0), EC 1.3.3.3
   O2 + 2 H+ + CoproporphyrinogenIII => 2 H2O + 2 CO2 + ProtoporphyrinogenIX  (cytosol)

18. L-threonine-O-3-phosphate carboxy-lyase (rxn04385_c0), EC 4.1.1.81
   H+ + L-Threonine phosphate => CO2 + (R)-1-Aminopropan-2-yl phosphate  (cytosol)
   Genes: NMAG_RS04745

19. Fe(II):oxygen oxidoreductase (rxn00056_c0), EC 1.16.3.1
   O2 + 4 H+ + 4 Fe2+ <=> 2 H2O + 4 fe3  (cytosol)
   Genes: dpsA

20. Nicotinate-nucleotide:dimethylbenzimidazole phospho-D-ribosyltransferase (rxn02897_c0), EC 2.4.2.21
   Nicotinate ribonucleotide + Dimethylbenzimidazole <=> H+ + Niacin + alpha-Ribazole 5'-phosphate  (cytosol)
   Genes: cobT

21. alpha-ribazole 5-phosphate phosphatase (rxn03150_c0), EC 3.1.3.73
   H2O + alpha-Ribazole 5'-phosphate => Phosphate + alpha-Ribazole  (cytosol)

22. S-Adenosyl-L-methionine:uroporphyrin-III C-methyltransferase (rxn02774_c0), EC 1.3.1.76
   NAD + Precorrin 2 => NADH + 2 H+ + Sirohydrochlorin  (cytosol)

23. S-Adenosyl-L-methionine:uroporphyrin-III C-methyltransferase (rxn02056_c0), EC 4.99.1.4
   Sirohydrochlorin + Fe2+ => 2 H+ + Siroheme  (cytosol)

24. protoheme ferro-lyase (protoporphyrin-forming) (rxn00224_c0), EC 4.99.1.1
   Protoporphyrin + Fe2+ => Heme + 2 H+  (cytosol)

25. protoheme IX farnesyltransferase (rxn08707_c0), EC 2.5.1.-
   H2O + Heme + Farnesyldiphosphate <=> PPi + H+ + hemeO  (cytosol)
   Genes: NMAG_RS11040